Organism: Erigeron canadensis
Source: MapMan bin assignment (PLAZA 5.0)

Genes assigned to this bin (5):
ECA247G1868, ECA234G2542, ECA232G4877, ECA236G3950, ECA232G3004

MapMan bin: Lipid metabolism > glycerolipid biosynthesis > phosphatidylethanolamine > lyso-phosphatidylethanolamine acyltransferase (LPEAT)
Identifier: 5.2.4.4
Parent bin: Lipid metabolism > glycerolipid biosynthesis > phosphatidylethanolamine
